Organism: Sander lucioperca. Proteins placed by automatic annotation (unreviewed entries).

Sub-pathway: (S)-lactate from pyruvate
Step 1 of 1: L-lactate dehydrogenase (EC 1.1.1.27). Genes: ldhba (A0A8C9X7P4), LOC116038447 (A0A8C9ZHM8), ldha (A0A8D0ALP3)
  (S)-lactate + NAD(+) = pyruvate + NADH + H(+) [RHEA:23444]

Pathway: pyruvate fermentation to lactate (fermentation) in Sander lucioperca.
